Pentose and glucuronate interconversions - Acidovorax ebreus
KEGG pathway dia00040
Organism: Acidovorax ebreus (Prokaryotes > Bacteria > Betaproteobacteria > Diaphorobacter)
Derived from the reference map by orthology, which does not show that the pathway is active here.
Class: Metabolism > Carbohydrate metabolism

Reactions:
- UDP-glucose <=> UDP-glucuronate. UDP-glucose + H2O + 2 NAD+ <=> UDP-glucuronate + 2 NADH + 2 H+ (R00286, EC 1.1.1.22). Catalysed by UDPglucose 6-dehydrogenase: Dtpsy_0400.
- D-Glucose 1-phosphate => UDP-glucose. UTP + D-Glucose 1-phosphate <=> Diphosphate + UDP-glucose (R00289, EC 2.7.7.9). Catalysed by UTP--glucose-1-phosphate uridylyltransferase: Dtpsy_2383.
- 2,5-Dioxopentanoate => 2-Oxoglutarate. 2,5-Dioxopentanoate + NAD+ + H2O <=> 2-Oxoglutarate + NADH + H+ (R11768, EC 1.2.1.-). Catalysed by alpha-ketoglutaric semialdehyde dehydrogenase: Dtpsy_1046.
- D-Ribulose 5-phosphate <=> D-Xylulose 5-phosphate (R01529, EC 5.1.3.1). Catalysed by ribulose-phosphate 3-epimerase: Dtpsy_0350.
